EMBL GEMs Aminobacter aminovorans KCTC 2477: Transport
Organism: Aminobacter aminovorans KCTC 2477
82 reactions and 136 genes.
The model file names no subsystems; reactions are grouped by the subsystem or pathway that their identifiers have in BiGG, VMH, KEGG or MetaCyc, so a group may be only a fragment of its pathway.

- H+ [extracellular space] + 2-Phosphoglycolate [extracellular space] ⇌ 2-Phosphoglycolate [cytosol] + H+ [cytosol]. 2 Phosphoglycolate transport inout via proton symport, no gene assigned.
- 3'-AMP [extracellular space] + H+ [extracellular space] ⇌ H+ [cytosol] + 3'-AMP [cytosol]. 3  AMP transport inout via proton symport, no gene assigned.
- 3'-cmp [extracellular space] + H+ [extracellular space] ⇌ H+ [cytosol] + 3'-cmp [cytosol]. 3  CMP transport in via proton symport, no gene assigned.
- 3'-GMP [extracellular space] + H+ [extracellular space] ⇌ H+ [cytosol] + 3'-GMP [cytosol]. Guanosine 3  phsophate transport inout via proton symport, no gene assigned.
- 3'-UMP [extracellular space] + H+ [extracellular space] ⇌ H+ [cytosol] + 3'-UMP [cytosol]. 3  UMP transport in via proton symport, no gene assigned.
- ATP [cytosol] + H2O [cytosol] + L-Alanine [extracellular space] → ADP [cytosol] + L-Alanine [cytosol] + H+ [cytosol] + Phosphate [cytosol]. L-alanine transport via ABC system, encoded by WP_067956531.1 and WP_067956635.1 and WP_067956640.1 and WP_067970145.1 and WP_083948811.1.
- ATP [cytosol] + H2O [cytosol] + L-Arabinose [extracellular space] → ADP [cytosol] + L-Arabinose [cytosol] + H+ [cytosol] + Phosphate [cytosol]. L-arabinose transport via ABC system (EC 3.6.3.17), encoded by WP_067964775.1 and WP_067964777.1 and WP_067964779.1.
- L-Arabinose [extracellular space] + H+ [extracellular space] ⇌ L-Arabinose [cytosol] + H+ [cytosol]. L-arabinose transport via proton symport, no gene assigned.
- ATP [cytosol] + H2O [cytosol] + Butanesulfonate [extracellular space] → ADP [cytosol] + H+ [cytosol] + Phosphate [cytosol] + Butanesulfonate [cytosol]. Butanesulfonate transport via ABC system, encoded by WP_067956241.1 and WP_067957915.1 and WP_067963160.1.
- ATP [cytosol] + Calcium [cytosol] + H2O [cytosol] → ADP [cytosol] + H+ [cytosol] + Phosphate [cytosol] + Calcium [extracellular space]. Calcium efflux  via ABC system (EC 3.6.3, 3.6.3.8), encoded by WP_083948873.1.
- ATP [cytosol] + Cadmium [cytosol] + H2O [cytosol] → ADP [cytosol] + H+ [cytosol] + Phosphate [cytosol] + Cadmium [extracellular space]. Cadmium transport out via ABC system (EC 3.6.3.46), encoded by WP_067954682.1 or WP_067961413.1.
- Cadmium [cytosol] + H+ [extracellular space] + Potassium [extracellular space] → H+ [cytosol] + Potassium [cytosol] + Cadmium [extracellular space]. Cadminum transport out via antiport, encoded by WP_067963946.1.
- ATP [cytosol] + H2O [cytosol] + Choline [extracellular space] → ADP [cytosol] + Choline [cytosol] + H+ [cytosol] + Phosphate [cytosol]. Choline transport via ABC system, encoded by WP_067962966.1 and WP_067962971.1 and WP_067962972.1 and WP_067966711.1.
- ATP [cytosol] + H2O [cytosol] + Choline sulfate [extracellular space] → ADP [cytosol] + H+ [cytosol] + Phosphate [cytosol] + Choline sulfate [cytosol]. Choline sulfate transport in via ABC system, no gene assigned.
- Citrate [extracellular space] + H+ [extracellular space] + Nickel [extracellular space] → Citrate [cytosol] + H+ [cytosol] + Nickel [cytosol]. Citrate transport in via Ni complex, no gene assigned.
- Co2+ [cytosol] ⇌ Co2+ [extracellular space]. Cobalt (Co+2) transport via diffusion (extracellular to cytoplasm), encoded by WP_067965419.1.
- H+ [extracellular space] + Chromate [cytosol] → H+ [cytosol] + Chromate [extracellular space]. Chromate transport out via proton antiport, encoded by WP_067956234.1.
- H+ [extracellular space] + Diacetyl [cytosol] → H+ [cytosol] + Diacetyl [extracellular space]. Diacetyl transport out via proton antiport, no gene assigned.
- H+ [extracellular space] + Dextrin [extracellular space] → H+ [cytosol] + Dextrin [cytosol]. Dextrin transport in via proton symport, no gene assigned.
- Dihydroxyacetone [extracellular space] ⇌ Dihydroxyacetone [cytosol]. Dihydroxyacetone transport via facilitated diffusion, no gene assigned.
- ATP [cytosol] + H2O [cytosol] + Cys-Gly [extracellular space] → ADP [cytosol] + Cys-Gly [cytosol] + H+ [cytosol] + Phosphate [cytosol]. Dipeptide transport via ABC system  cgly, encoded by WP_067955036.1 and WP_067956228.1 and WP_067956297.1 and WP_067968105.1.
- 1-deoxy-D-xylulose [extracellular space] ⇌ 1-deoxy-D-xylulose [periplasm]. 1-deoxy-d-xyluose transport, no gene assigned.
- Ethanolamine [extracellular space] + H+ [extracellular space] → Ethanolamine [cytosol] + H+ [cytosol]. Ethanolamine transport inout via proton symport, encoded by WP_067967966.1.
- ATP [cytosol] + H2O [cytosol] + Ethanesulfonate [extracellular space] → ADP [cytosol] + H+ [cytosol] + Phosphate [cytosol] + Ethanesulfonate [cytosol]. Ethanesulfonate transport via ABC system, encoded by WP_067956241.1 and WP_067957915.1 and WP_067963160.1.
- ATP [cytosol] + H2O [cytosol] + Fe2+ [extracellular space] → ADP [cytosol] + Fe2+ [cytosol] + H+ [cytosol] + Phosphate [cytosol]. Iron (II) transport via ABC system, encoded by WP_067964256.1 and WP_083948752.1.
- ATP [cytosol] + H2O [cytosol] + Fe3+ [extracellular space] → ADP [cytosol] + Fe3+ [cytosol] + H+ [cytosol] + Phosphate [cytosol]. Iron (III) transport via ABC system (EC 3.6.3.30), encoded by (WP_067964256.1 and WP_083948752.1) or (WP_067957954.1 and WP_067957957.1 and WP_067957960.1) or (WP_067957954.1 and WP_067957957.1 and WP_067961130.1) or (WP_067957954.1 and WP_067957957.1 and WP_067965371.1) or (WP_067957954.1 and WP_067957957.1 and WP_067967787.1) or (WP_067957954.1 and WP_067957960.1 and WP_067961126.1) or (WP_067957954.1 and WP_067957960.1 and WP_067965369.1) or (WP_067957954.1 and WP_067957960.1 and WP_083948919.1) or (WP_067957954.1 and WP_067961126.1 and WP_067961130.1) or (WP_067957954.1 and WP_067961126.1 and WP_067965371.1) or (WP_067957954.1 and WP_067961126.1 and WP_067967787.1) or (WP_067957954.1 and WP_067961130.1 and WP_067965369.1) or (WP_067957954.1 and WP_067961130.1 and WP_083948919.1) or (WP_067957954.1 and WP_067965369.1 and WP_067965371.1) or (WP_067957954.1 and WP_067965369.1 and WP_067967787.1) or (WP_067957954.1 and WP_067965371.1 and WP_083948919.1) or (WP_067957954.1 and WP_067967787.1 and WP_083948919.1) or (WP_067957957.1 and WP_067957960.1 and WP_083948697.1) or (WP_067957957.1 and WP_067961130.1 and WP_083948697.1) or (WP_067957957.1 and WP_067965371.1 and WP_083948697.1) or (WP_067957957.1 and WP_067967787.1 and WP_083948697.1) or (WP_067957960.1 and WP_067961126.1 and WP_083948697.1) or (WP_067957960.1 and WP_067965369.1 and WP_083948697.1) or (WP_067957960.1 and WP_083948697.1 and WP_083948919.1) or (WP_067961126.1 and WP_067961130.1 and WP_083948697.1) or (WP_067961126.1 and WP_067965371.1 and WP_083948697.1) or (WP_067961126.1 and WP_067967787.1 and WP_083948697.1) or (WP_067961130.1 and WP_067965369.1 and WP_083948697.1) or (WP_067961130.1 and WP_083948697.1 and WP_083948919.1) or (WP_067965369.1 and WP_067965371.1 and WP_083948697.1) or (WP_067965369.1 and WP_067967787.1 and WP_083948697.1) or (WP_067965371.1 and WP_083948697.1 and WP_083948919.1) or (WP_067967787.1 and WP_083948697.1 and WP_083948919.1).
- ATP [cytosol] + H2O [cytosol] + 2 Citrate [extracellular space] + Fe3+ [extracellular space] → ADP [cytosol] + 2 Citrate [cytosol] + Fe3+ [cytosol] + H+ [cytosol] + Phosphate [cytosol]. Iron  III  dicitrate transport via ABC system, encoded by WP_067955886.1 and WP_067965905.1 and WP_083948719.1.
- Phosphoenolpyruvate [cytosol] + D-Fructose [extracellular space] → D-Fructose 1-phosphate [cytosol] + Pyruvate [cytosol]. D-fructose transport via PEP:Pyr PTS, encoded by WP_067954859.1 or WP_067956685.1.
- D-Galactonate [extracellular space] + H+ [extracellular space] ⇌ D-Galactonate [cytosol] + H+ [cytosol]. D-galactonate transport via proton symport, reversible, no gene assigned.
- D-Galacturonate [extracellular space] + H+ [extracellular space] ⇌ D-Galacturonate [cytosol] + H+ [cytosol]. D-galacturonate transport via proton symport, reversible, encoded by WP_083948664.1.
- ATP [cytosol] + H2O [cytosol] + D-Glucose [extracellular space] → ADP [cytosol] + D-Glucose [cytosol] + H+ [cytosol] + Phosphate [cytosol]. D-glucose transport via ABC system (EC 3.6.3.17), encoded by WP_067955463.1 and WP_067961667.1 and WP_067967212.1.
- D-Glucuronate [extracellular space] + H+ [extracellular space] ⇌ D-Glucuronate [cytosol] + H+ [cytosol]. D-glucuronate transport via proton symport, reversible, encoded by WP_083948664.1.
- ATP [cytosol] + H2O [cytosol] + L-Glutamine [extracellular space] → ADP [cytosol] + L-Glutamine [cytosol] + H+ [cytosol] + Phosphate [cytosol]. L-glutamine transport via ABC system (EC 3.6.3.21), encoded by (WP_067956726.1 and WP_067956728.1 and WP_067969296.1) or (WP_067965363.1 and WP_067969296.1 and WP_083948539.1) or (WP_067954813.1 and WP_067955897.1 and WP_067965064.1 and WP_067969296.1).
- ATP [cytosol] + H2O [cytosol] + L-Glutamate [extracellular space] → ADP [cytosol] + L-Glutamate [cytosol] + H+ [cytosol] + Phosphate [cytosol]. L-glutamate transport via ABC system (EC 3.6.3.21), encoded by WP_067956103.1 and WP_067969296.1.
- ATP [cytosol] + H2O [cytosol] + Glycine [periplasm] → ADP [cytosol] + Glycine [cytosol] + H+ [cytosol] + Phosphate [cytosol]. Glycine transport via ABC system, encoded by (WP_067963432.1 and WP_067963434.1 and WP_067963437.1 and WP_067963441.1) or (WP_067955527.1 and WP_067955537.1 and WP_067955539.1 and WP_067955541.1 and WP_067965853.1).
- ATP [cytosol] + H2O [cytosol] + Glycine betaine [extracellular space] → ADP [cytosol] + Glycine betaine [cytosol] + H+ [cytosol] + Phosphate [cytosol]. Glycine betaine transport via ABC system, encoded by (WP_067965577.1 and WP_083948744.1 and WP_083948856.1) or (WP_067967281.1 and WP_083948745.1 and WP_083948856.1) or (WP_067962966.1 and WP_067962971.1 and WP_067962972.1 and WP_067966711.1).
- Glycine betaine [extracellular space] + H+ [extracellular space] ⇌ Glycine betaine [cytosol] + H+ [cytosol]. Glycine betaine transport via proton symport, reversible, encoded by WP_067969429.1.
- ATP [cytosol] + H2O [cytosol] + Glycerol 3-phosphate [extracellular space] → ADP [cytosol] + Glycerol 3-phosphate [cytosol] + H+ [cytosol] + Phosphate [cytosol]. Sn-Glycerol 3-phosphate transport via ABC system (EC 3.6.3.20), encoded by (WP_067957464.1 and WP_067962263.1 and WP_067967706.1) or (WP_067955253.1 and WP_067955461.1 and WP_067955558.1 and WP_067965772.1) or (WP_067957691.1 and WP_067957693.1 and WP_067957696.1 and WP_067966113.1).
- H+ [periplasm] + Hexadecanoate (n-C16:0) [periplasm] → H+ [cytosol] + Hexadecanoate (n-C16:0) [cytosol]. Hexadecanoate transport via proton symport, encoded by WP_067956006.1.
- ATP [cytosol] + H2O [cytosol] + Hexanesulfonate [extracellular space] → ADP [cytosol] + H+ [cytosol] + Phosphate [cytosol] + Hexanesulfonate [cytosol]. Hexanesulfonate transport via ABC system, encoded by WP_067956241.1 and WP_067957915.1 and WP_067963160.1.
- Hg2+ [extracellular space] ⇌ Hg2+ [cytosol]. Mercury transport, no gene assigned.
- H+ [extracellular space] + L-Histidine [extracellular space] ⇌ H+ [cytosol] + L-Histidine [cytosol]. L histidine reversible transport via proton symport, encoded by WP_067961873.1.
- ATP [cytosol] + H2O [cytosol] + L-Isoleucine [extracellular space] → ADP [cytosol] + H+ [cytosol] + L-Isoleucine [cytosol] + Phosphate [cytosol]. L-isoleucine transport via ABC system, encoded by WP_067956531.1 and WP_067956635.1 and WP_067956640.1 and WP_067970145.1 and WP_083948811.1.
- H+ [extracellular space] + Myo-Inositol [extracellular space] ⇌ H+ [cytosol] + Myo-Inositol [cytosol]. Inositol transport in via proton symport, no gene assigned.
- ATP [cytosol] + H2O [cytosol] + Isethionate [extracellular space] → ADP [cytosol] + H+ [cytosol] + Phosphate [cytosol] + Isethionate [cytosol]. Isethionate transport via ABC system, encoded by WP_067956241.1 and WP_067957915.1 and WP_067963160.1.
- ATP [cytosol] + H2O [cytosol] + Potassium [extracellular space] → ADP [cytosol] + H+ [cytosol] + Potassium [cytosol] + Phosphate [cytosol]. Potassium ABC transporter (EC 3.6.3.12), encoded by WP_067954600.1 and WP_067954602.1 and WP_067954604.1.
- ATP [cytosol] + H2O [cytosol] + L-Leucine [extracellular space] → ADP [cytosol] + H+ [cytosol] + L-Leucine [cytosol] + Phosphate [cytosol]. L-leucine transport via ABC system, encoded by (WP_067956531.1 and WP_067956635.1 and WP_067956640.1 and WP_067970145.1 and WP_083948811.1) or (WP_067956635.1 and WP_067956640.1 and WP_067964270.1 and WP_067970145.1 and WP_083948811.1).
- L-Lysine [cytosol] + H+ [extracellular space] → H+ [cytosol] + L-Lysine [extracellular space]. L lysine transport out via proton antiport reversible, encoded by WP_067955991.1.
- H+ [extracellular space] + D-Malate [extracellular space] → H+ [cytosol] + D-Malate [cytosol]. D malate transport in via proton symport, no gene assigned.
- ATP [cytosol] + H2O [cytosol] + Maltose [extracellular space] → ADP [cytosol] + H+ [cytosol] + Maltose [cytosol] + Phosphate [cytosol]. Maltose transport via ABC system (EC 3.6.3.19), encoded by (WP_067955253.1 and WP_067955257.1 and WP_067961667.1) or (WP_067955463.1 and WP_067961667.1 and WP_067967212.1).
- ATP [cytosol] + H2O [cytosol] + Maltoheptaose [extracellular space] → ADP [cytosol] + H+ [cytosol] + Maltoheptaose [cytosol] + Phosphate [cytosol]. MALTHPabc, encoded by WP_067955463.1 and WP_067961667.1 and WP_067967212.1.
- ATP [cytosol] + H2O [cytosol] + L-Methionine [extracellular space] → ADP [cytosol] + H+ [cytosol] + L-Methionine [cytosol] + Phosphate [cytosol]. L-methionine transport via ABC system, encoded by WP_067959447.1 and WP_067959450.1 and WP_067959453.1.
- ATP [cytosol] + H2O [cytosol] + Magnesium [extracellular space] → ADP [cytosol] + H+ [cytosol] + Magnesium [cytosol] + Phosphate [cytosol]. Magnesium transport via ABC system (EC 3.6.3.2), encoded by WP_067961418.1.
- Magnesium [extracellular space] → Magnesium [cytosol]. Magnesium transport in/out via permease (no H+), encoded by WP_067954436.1 or WP_067957750.1 or WP_067960804.1 or WP_067965419.1.
- ATP [cytosol] + H2O [cytosol] + Methanesulfonate [extracellular space] → ADP [cytosol] + H+ [cytosol] + Methanesulfonate [cytosol] + Phosphate [cytosol]. Methanesulfonate transport via ABC system, encoded by WP_067956241.1 and WP_067957915.1 and WP_067963160.1.
- H+ [periplasm] + Undecaprenyl diphosphate galactose-rhamnose-mannose-abequose-acetyl [cytosol] → H+ [cytosol] + Undecaprenyl diphosphate galactose-rhamnose-mannose-abequose-acetyl [periplasm]. O-antigen unit (O5) translocase, no gene assigned.
- Undecaprenyl diphosphate galactose-rhamnose-mannose-abequose-acetyl [periplasm] → Undecaprenyl diphosphate galactose-rhamnose-mannose-abequose-acetyl [extracellular space]. O-antigen unit (O5) translocase, no gene assigned.
- Phthiocerol dimycocerosate A (Mtb) [cytosol] → Phthiocerol dimycocerosate A (Mtb) [extracellular space]. Pdima translocase, no gene assigned.
- ATP [cytosol] + H2O [cytosol] + Phosphate [extracellular space] → ADP [cytosol] + H+ [cytosol] + 2 Phosphate [cytosol]. Phosphate transport via ABC system (EC 3.6.3.27), encoded by WP_067957292.1.
- ATP [cytosol] + H2O [cytosol] + L-Proline [extracellular space] → ADP [cytosol] + H+ [cytosol] + Phosphate [cytosol] + L-Proline [cytosol]. L-proline transport via ABC system, encoded by WP_067967281.1 and WP_083948745.1 and WP_083948856.1.
- ATP [cytosol] + H2O [cytosol] + Putrescine [extracellular space] → ADP [cytosol] + H+ [cytosol] + Phosphate [cytosol] + Putrescine [cytosol]. Putrescine transport via ABC system (EC 3.6.3.31), encoded by (WP_067958243.1 and WP_067958246.1 and WP_067958249.1 and WP_067958251.1) or (WP_067958637.1 and WP_067958817.1 and WP_067966208.1 and WP_067968004.1) or (WP_067965207.1 and WP_067965209.1 and WP_067965211.1 and WP_067965212.1).
- Putrescine [cytosol] + Agmatine [periplasm] ⇌ Agmatine [cytosol] + Putrescine [periplasm]. Agmatine/putrescine antiporter (periplasm), no gene assigned.
- ATP [cytosol] + H2O [cytosol] + D-Ribose [extracellular space] → ADP [cytosol] + H+ [cytosol] + Phosphate [cytosol] + D-Ribose [cytosol]. D-ribose transport via ABC system (EC 3.6.3.17), encoded by WP_067955463.1 and WP_067961667.1 and WP_067967212.1.
- ATP [cytosol] + H2O [cytosol] + L-Serine [periplasm] → ADP [cytosol] + H+ [cytosol] + Phosphate [cytosol] + L-Serine [cytosol]. L-serine transport via ABC system (periplasm), encoded by WP_067955527.1 and WP_067955537.1 and WP_067955539.1 and WP_067955541.1 and WP_067965853.1.
- H+ [extracellular space] + Sulfate [extracellular space] → H+ [cytosol] + Sulfate [cytosol]. Sulfate transport in via proton symport, encoded by WP_067961310.1 or WP_067965759.1 or WP_067966440.1.
- ATP [cytosol] + H2O [cytosol] + Spermidine [extracellular space] → ADP [cytosol] + H+ [cytosol] + Phosphate [cytosol] + Spermidine [cytosol]. Spermidine transport via ABC system (EC 3.6.3.31), encoded by (WP_067958243.1 and WP_067958246.1 and WP_067958249.1 and WP_067958251.1) or (WP_067958637.1 and WP_067958817.1 and WP_067966208.1 and WP_067968004.1).
- Sulfur [extracellular space] ⇌ Sulfur [cytosol]. Sulfur diffusion, spontaneous (no gene).
- ATP [cytosol] + H2O [cytosol] + Sucrose [periplasm] → ADP [cytosol] + H+ [cytosol] + Phosphate [cytosol] + Sucrose [cytosol]. Sucrose ABC transporter (periplasm), encoded by WP_067954984.1 and WP_067954985.1 and WP_067955465.1 and WP_067965784.1.
- ATP [cytosol] + H2O [cytosol] + Sulfoacetate [extracellular space] → ADP [cytosol] + H+ [cytosol] + Phosphate [cytosol] + Sulfoacetate [cytosol]. Sulfoacetate transport via ABC system, encoded by WP_067956241.1 and WP_067957915.1 and WP_067963160.1.
- ATP [cytosol] + H2O [cytosol] + Sulfate [extracellular space] → ADP [cytosol] + H+ [cytosol] + Phosphate [cytosol] + Sulfate [cytosol]. Sulfate transport via ABC system (EC 3.6.3.25), encoded by WP_067966440.1 or (WP_067960209.1 and WP_067960653.1 and WP_067960656.1 and WP_067960659.1).
- Succinate [cytosol] + L-tartrate [extracellular space] ⇌ L-tartrate [cytosol] + Succinate [extracellular space]. Tartrate/succinate antiporter, no gene assigned.
- ATP [cytosol] + H2O [cytosol] + Taurine [extracellular space] → ADP [cytosol] + H+ [cytosol] + Phosphate [cytosol] + Taurine [cytosol]. Taurine transport via ABC system (EC 3.6.3.36), encoded by (WP_067956241.1 and WP_067957915.1 and WP_067963160.1) or (WP_067967454.1 and WP_067968425.1 and WP_083948678.1).
- ATP [cytosol] + H2O [cytosol] + Trehalose [extracellular space] → ADP [cytosol] + H+ [cytosol] + Phosphate [cytosol] + Trehalose [cytosol]. Trehalose  transport via ABC system, encoded by WP_067955463.1 and WP_067961667.1 and WP_067967212.1.
- ATP [cytosol] + H2O [cytosol] + Thiosulfate [extracellular space] → ADP [cytosol] + H+ [cytosol] + Phosphate [cytosol] + Thiosulfate [cytosol]. Thiosulfate transport via ABC system (EC 3.6.3.25), encoded by WP_067966440.1 or (WP_067960209.1 and WP_067960220.1 and WP_067960653.1 and WP_067960656.1) or (WP_067960209.1 and WP_067960653.1 and WP_067960656.1 and WP_067960659.1).
- H+ [extracellular space] + Urate [extracellular space] ⇌ H+ [cytosol] + Urate [cytosol]. Urate permease, encoded by WP_067963181.1 or WP_067964815.1.
- ATP [cytosol] + H2O [cytosol] + L-Valine [extracellular space] → ADP [cytosol] + H+ [cytosol] + Phosphate [cytosol] + L-Valine [cytosol]. L-valine transport via ABC system, encoded by WP_067956531.1 and WP_067956635.1 and WP_067956640.1 and WP_067970145.1 and WP_083948811.1.
- H+ [extracellular space] + Xanthine [extracellular space] → H+ [cytosol] + Xanthine [cytosol]. Xanthine transport in via proton symport, encoded by WP_067963181.1 or WP_067964815.1.
- ATP [cytosol] + H2O [cytosol] + D-Xylose [extracellular space] → ADP [cytosol] + H+ [cytosol] + Phosphate [cytosol] + D-Xylose [cytosol]. D-xylose transport via ABC system, encoded by (WP_067955463.1 and WP_067961667.1 and WP_067967212.1) or (WP_067955968.1 and WP_067957909.1 and WP_067966154.1) or (WP_067957302.1 and WP_067958650.1 and WP_067958652.1).
- Citrate [extracellular space] + H+ [extracellular space] + Zinc [extracellular space] → Citrate [cytosol] + H+ [cytosol] + Zinc [cytosol]. Citrate transport in via Zn complex, no gene assigned.
- Zinc [cytosol] + H+ [extracellular space] + Potassium [extracellular space] → H+ [cytosol] + Potassium [cytosol] + Zinc [extracellular space]. Zinc transport out via antiport, encoded by WP_067963946.1.
- ATP [cytosol] + H2O [cytosol] + Cu2+ [extracellular space] → ADP [cytosol] + Cu2+ [cytosol] + H+ [cytosol] + Phosphate [cytosol]. Copper transport via ABC system (EC 3.6.3.4), encoded by WP_067964865.1.
- ATP [cytosol] + Cu2+ [cytosol] + H2O [cytosol] → ADP [cytosol] + H+ [cytosol] + Phosphate [cytosol] + Cu2+ [extracellular space]. Copper export via ATPase (EC 3.6.3.4), encoded by WP_067957418.1 or WP_067964865.1 or WP_083948675.1.